Metabolic network seed_Seed272947_1 of Rickettsia prowazekii (strain Madrid E): one group of reactions.

- 5-Methyltetrahydrofolate:L-homocysteine S-methyltransferase (rxn00693): (6S)-5,6,7,8-tetrahydrofolate + L-methionine <=> (6S)-5-methyl-5,6,7,8-tetrahydrofolate + L-homocysteine [cytoplasm]
- R05614 (rxn11946): S-adenosyl-L-homocysteine + ubiquinone-8 <=> S-adenosyl-L-methionine + 3-demethylubiquinol-8 [cytoplasm]. Genes: peg.593
- R06859 (rxn04674): S-adenosyl-L-methionine + demethylphylloquinone => S-adenosyl-L-homocysteine + phylloquinone + H(+) [cytoplasm]. Genes: peg.645
- 5,10-Methylenetetrahydrofolate:glycine hydroxymethyltransferase (rxn00692): (6S)-5,6,7,8-tetrahydrofolate + L-serine <=> (6R)-5,10-methylene-5,6,7,8-tetrahydrofolate + glycine + H2O [cytoplasm]. Genes: peg.699
- 5,10-Methylenetetrahydrofolate:dUMP C-methyltransferase (rxn01520): (6R)-5,10-methylene-5,6,7,8-tetrahydrofolate + dUMP => dTMP + 7,8-dihydrofolate [cytoplasm]
- S-adenosyl-L-methionine:3-(all-trans-octaprenyl)benzene-1,2-diol 2-O-methyltransferase (rxn03395): S-adenosyl-L-homocysteine + 2-methoxy-6-(all-trans-octaprenyl)phenol + H(+) <=> S-adenosyl-L-methionine + 3-(all-trans-octaprenyl)benzene-1,2-diol [cytoplasm]. Genes: peg.593
- UDP-L-rhamnose:flavonol-3-O-D-glucoside L-rhamnosyltransferase (rxn03397): S-adenosyl-L-methionine + 6-methoxy-2-all-trans-octaprenyl-1,4-benzoquinone => S-adenosyl-L-homocysteine + 2-methoxy-5-methyl-6-all-trans-octaprenyl-1,4-benzoquinone + H(+) [cytoplasm]. Genes: peg.645

Group: Transferases: transferring one-carbon groups (EC 2.1)
